A KEGG organism pathway
Organism: Shigella sp. PAMC 28760 (Prokaryotes > Bacteria > Enterobacteria > Shigella)
Projected from a reference pathway through KEGG orthologs, so not all of it need apply to this organism.

[Reactions]
* Benzoyl phosphate => Benzoate. Benzoyl phosphate + H2O <=> Benzoate + Orthophosphate (R01421, EC 3.6.1.7). Catalysed by acylphosphatase: A0259_08960.
* Phenol => 4-Hydroxybenzoate. 4-Hydroxybenzoate <=> Phenol + CO2 (R01238, EC 4.1.1.61). Catalysed by flavin prenyltransferase: A0259_15375.
* 3-Hydroxy-5-oxohexanoate => 3-Hydroxy-5-oxohexanoyl-CoA. 3-Hydroxy-5-oxohexanoate + Acetyl-CoA <=> 3-Hydroxy-5-oxohexanoyl-CoA + Acetate (R07832, EC 2.8.3.8). Catalysed by acetate CoA/acetoacetate CoA-transferase alpha subunit: A0259_14925; acetate CoA/acetoacetate CoA-transferase beta subunit: A0259_14930; acetate CoA-transferase: A0259_12515.

The pathway described above: Aminobenzoate degradation - Shigella sp. PAMC 28760
KEGG pathway shq00627
Class: Metabolism > Xenobiotics biodegradation and metabolism
